EMBL GEMs Desulfatirhabdium butyrativorans DSM 18734: Nucleotide Metabolism
Organism: Desulfatirhabdium butyrativorans DSM 18734
4 reactions and 4 genes.
The model file names no subsystems; reactions are grouped by the subsystem or pathway that their identifiers have in BiGG, VMH, KEGG or MetaCyc, so a group may be only a fragment of its pathway.

1. Adenylate kinase (Inorganic triphosphate) (ADK2), EC 2.7.4.3
   AMP + Inorganic triphosphate <-> ADP + Diphosphate  (cytosol)
   Genes: WP_028323183.1

2. CMP deaminase (CMPDAi), EC 3.5.4.12
   CMP + H+ + H2O -> Ammonium + UMP  (cytosol)
   Genes: WP_028325938.1

3. CTP synthase  NH3 (CTPS1), EC 6.3.4.2
   ATP + Ammonium + UTP -> ADP + CTP + 2 H+ + Phosphate  (cytosol)
   Genes: WP_028324601.1

4. 5-Methylcytosine aminohydrolase (MCSNAH), EC 3.5.4.1
   H+ + H2O + 5-Methylcytosine <-> Ammonium + Thymine  (cytosol)
   Genes: WP_084503069.1

Genes: WP_028323183.1, WP_028325938.1, WP_028324601.1, WP_084503069.1